Phosphatidylglycerol biosynthesis in Melopsittacus undulatus

Class: Phospholipid metabolism. Proteins placed by automatic annotation (unreviewed entries).

Sub-pathway: phosphatidylglycerol from CDP-diacylglycerol
Step 1 of 2: CDP-diacylglycerol--glycerol-3-phosphate 1-phosphatidyltransferase (EC 2.7.8.5). Genes: LOC101873772 (A0A8C6JIY9)
  a CDP-1,2-diacyl-sn-glycerol + sn-glycerol 3-phosphate = a 1,2-diacyl-sn-glycero-3-phospho-(1'-sn-glycero-3'-phosphate) + CMP + H(+) [RHEA:12593]
